A KEGG organism pathway
Organism: Microbacterium paraoxydans (Prokaryotes > Bacteria > Actinomycetota > Microbacterium)
Derived from the reference map by orthology, which does not show that the pathway is active here.

Reaction sequence 1:
(1) 5-Phospho-alpha-D-ribose 1-diphosphate + L-Glutamine => 5-Phosphoribosylamine. 5-Phosphoribosylamine + Diphosphate + L-Glutamate <=> L-Glutamine + 5-Phospho-alpha-D-ribose 1-diphosphate + H2O (R01072, EC 2.4.2.14). Catalysed by amidophosphoribosyltransferase: purF (IZR02_02045).
(2) 5-Phosphoribosylamine => 5'-Phosphoribosylglycinamide. ATP + 5-Phosphoribosylamine + Glycine <=> ADP + Orthophosphate + 5'-Phosphoribosylglycinamide (R04144, EC 6.3.4.13). Catalysed by phosphoribosylamine---glycine ligase: purD (IZR02_01975).
(3) 5'-Phosphoribosylglycinamide => 5'-Phosphoribosyl-N-formylglycinamide. 10-Formyltetrahydrofolate + 5'-Phosphoribosylglycinamide <=> Tetrahydrofolate + 5'-Phosphoribosyl-N-formylglycinamide (R04325, EC 2.1.2.2). Catalysed by phosphoribosylglycinamide formyltransferase 1: IZR02_04335.
(4) 5'-Phosphoribosyl-N-formylglycinamide => 2-(Formamido)-N1-(5'-phosphoribosyl)acetamidine. ATP + 5'-Phosphoribosyl-N-formylglycinamide + L-Glutamine + H2O <=> ADP + Orthophosphate + 2-(Formamido)-N1-(5'-phosphoribosyl)acetamidine + L-Glutamate (R04463, EC 6.3.5.3). Catalysed by phosphoribosylformylglycinamidine synthase subunit PurS: purS (IZR02_01870); phosphoribosylformylglycinamidine synthase subunit PurQ / glutaminase: purQ (IZR02_01865); phosphoribosylformylglycinamidine synthase subunit PurL: purL (IZR02_01235).
(5) 2-(Formamido)-N1-(5'-phosphoribosyl)acetamidine => Aminoimidazole ribotide. ATP + 2-(Formamido)-N1-(5'-phosphoribosyl)acetamidine <=> ADP + Orthophosphate + Aminoimidazole ribotide (R04208, EC 6.3.3.1). Catalysed by phosphoribosylformylglycinamidine cyclo-ligase: IZR02_02040.
(6) Aminoimidazole ribotide => 5-Carboxyamino-1-(5-phospho-D-ribosyl)imidazole. ATP + Aminoimidazole ribotide + HCO3- <=> ADP + Orthophosphate + 5-Carboxyamino-1-(5-phospho-D-ribosyl)imidazole (R07404, EC 6.3.4.18). Catalysed by 5-(carboxyamino)imidazole ribonucleotide synthase: IZR02_05740.
(7) 5-Carboxyamino-1-(5-phospho-D-ribosyl)imidazole <=> 1-(5-Phospho-D-ribosyl)-5-amino-4-imidazolecarboxylate (R07405, EC 5.4.99.18). Catalysed by 5-(carboxyamino)imidazole ribonucleotide mutase: purE (IZR02_05745).
(8) 1-(5-Phospho-D-ribosyl)-5-amino-4-imidazolecarboxylate <=> 1-(5'-Phosphoribosyl)-5-amino-4-(N-succinocarboxamide)-imidazole. ATP + 1-(5-Phospho-D-ribosyl)-5-amino-4-imidazolecarboxylate + L-Aspartate <=> ADP + Orthophosphate + 1-(5'-Phosphoribosyl)-5-amino-4-(N-succinocarboxamide)-imidazole (R04591, EC 6.3.2.6). Catalysed by phosphoribosylaminoimidazole-succinocarboxamide synthase: IZR02_01950.
(9) 1-(5'-Phosphoribosyl)-5-amino-4-(N-succinocarboxamide)-imidazole <=> 1-(5'-Phosphoribosyl)-5-amino-4-imidazolecarboxamide. 1-(5'-Phosphoribosyl)-5-amino-4-(N-succinocarboxamide)-imidazole <=> Fumarate + 1-(5'-Phosphoribosyl)-5-amino-4-imidazolecarboxamide (R04559, EC 4.3.2.2). Catalysed by adenylosuccinate lyase: purB (IZR02_16125).
(10) 1-(5'-Phosphoribosyl)-5-amino-4-imidazolecarboxamide => 1-(5'-Phosphoribosyl)-5-formamido-4-imidazolecarboxamide. 10-Formyltetrahydrofolate + 1-(5'-Phosphoribosyl)-5-amino-4-imidazolecarboxamide <=> Tetrahydrofolate + 1-(5'-Phosphoribosyl)-5-formamido-4-imidazolecarboxamide (R04560, EC 2.1.2.3). Catalysed by phosphoribosylaminoimidazolecarboxamide formyltransferase / IMP cyclohydrolase: purH (IZR02_04340).
(11) 1-(5'-Phosphoribosyl)-5-formamido-4-imidazolecarboxamide <=> IMP. IMP + H2O <=> 1-(5'-Phosphoribosyl)-5-formamido-4-imidazolecarboxamide (R01127, EC 3.5.4.10). Catalysed by phosphoribosylaminoimidazolecarboxamide formyltransferase / IMP cyclohydrolase: purH.

Reaction sequence 2:
(1) IMP => Xanthosine 5'-phosphate. IMP + NAD+ + H2O <=> Xanthosine 5'-phosphate + NADH + H+ (R01130, EC 1.1.1.205). Catalysed by IMP dehydrogenase: guaB (IZR02_04095), IZR02_04160.
(2) Xanthosine 5'-phosphate => GMP. ATP + Xanthosine 5'-phosphate + Ammonia <=> AMP + Diphosphate + GMP (R01230, EC 6.3.5.2). Catalysed by GMP synthase (glutamine-hydrolysing): guaA (IZR02_04180), IZR02_13475, IZR02_13725. Alternatively: ATP + Xanthosine 5'-phosphate + L-Glutamine + H2O <=> AMP + Diphosphate + GMP + L-Glutamate (R01231, EC 6.3.5.2). Catalysed by GMP synthase (glutamine-hydrolysing): guaA, IZR02_13475, IZR02_13725.
(3) GMP <=> GDP. ATP + GMP <=> ADP + GDP (R00332, EC 2.7.4.8). Catalysed by guanylate kinase: gmk (IZR02_08320).
(4) GDP <=> GTP. ATP + GDP <=> ADP + GTP (R00330, EC 2.7.4.6). Catalysed by nucleoside-diphosphate kinase: ndk (IZR02_09725).

Reaction sequence 3:
(1) IMP => N6-(1,2-Dicarboxyethyl)-AMP. GTP + IMP + L-Aspartate <=> GDP + Orthophosphate + N6-(1,2-Dicarboxyethyl)-AMP (R01135, EC 6.3.4.4). Catalysed by adenylosuccinate synthase: IZR02_00660.
(2) N6-(1,2-Dicarboxyethyl)-AMP => AMP. N6-(1,2-Dicarboxyethyl)-AMP <=> Fumarate + AMP (R01083, EC 4.3.2.2). Catalysed by adenylosuccinate lyase: purB.
(3) AMP <=> ADP. ATP + AMP <=> 2 ADP (R00127, EC 2.7.4.3). Catalysed by adenylate kinase: IZR02_13055.
(4) ADP <=> ATP. ATP + NDP <=> ADP + Nucleoside triphosphate (R00331, EC 2.7.4.6). Catalysed by nucleoside-diphosphate kinase: ndk.

Reaction sequence 4:
(1) ADP => dADP. dADP + Thioredoxin disulfide + H2O <=> Thioredoxin + ADP (R02017, EC 1.17.4.1). Catalysed by ribonucleoside-diphosphate reductase alpha chain: nrdE (IZR02_14225); ribonucleoside-diphosphate reductase beta chain: nrdF (IZR02_14220).
(2) dADP <=> dATP. ATP + dADP <=> ADP + dATP (R01137, EC 2.7.4.6). Catalysed by nucleoside-diphosphate kinase: ndk.
(3) New starting compound: GDP => dGDP. dGDP + Thioredoxin disulfide + H2O <=> GDP + Thioredoxin (R02019, EC 1.17.4.1). Catalysed by ribonucleoside-diphosphate reductase alpha chain: nrdE; ribonucleoside-diphosphate reductase beta chain: nrdF.
(4) dGDP <=> dGTP. ATP + dGDP <=> ADP + dGTP (R01857, EC 2.7.4.6). Catalysed by nucleoside-diphosphate kinase: ndk.
(5) New starting compound: CDP => dCDP. dCDP + Thioredoxin disulfide + H2O <=> Thioredoxin + CDP (R02024, EC 1.17.4.1). Catalysed by ribonucleoside-diphosphate reductase alpha chain: nrdE; ribonucleoside-diphosphate reductase beta chain: nrdF.
(6) dCDP => dCTP. ATP + dCDP <=> ADP + dCTP (R02326, EC 2.7.4.6). Catalysed by nucleoside-diphosphate kinase: ndk.
(7) New starting compound: UDP => dUDP. dUDP + Thioredoxin disulfide + H2O <=> Thioredoxin + UDP (R02018, EC 1.17.4.1). Catalysed by ribonucleoside-diphosphate reductase alpha chain: nrdE; ribonucleoside-diphosphate reductase beta chain: nrdF.
(8) dUDP => dUTP. ATP + dUDP <=> ADP + dUTP (R02331, EC 2.7.4.6). Catalysed by nucleoside-diphosphate kinase: ndk.

Reaction sequence 5 (genes listed for only part of it):
(1) AMP => IMP. Reaction R00181. No gene is listed for this step.
(2) IMP => Inosine. IMP + H2O <=> Inosine + Orthophosphate (R01126, EC 3.1.3.5). Catalysed by 5'-nucleotidase: IZR02_15310.
(3) From the substrate of step 1: AMP => Adenosine. AMP + H2O <=> Adenosine + Orthophosphate (R00183, EC 3.1.3.5). Catalysed by 5'-nucleotidase: IZR02_15310.
(4) Adenosine => Inosine. Adenosine + H2O <=> Inosine + Ammonia (R01560, EC 3.5.4.4). Catalysed by adenosine deaminase: IZR02_11455.
(5) Inosine <=> Hypoxanthine. Inosine + Orthophosphate <=> Hypoxanthine + alpha-D-Ribose 1-phosphate (R01863, EC 2.4.2.1). Catalysed by purine-nucleoside phosphorylase: IZR02_11390; purine-nucleoside phosphorylase: deoD (IZR02_01615).
(6) Hypoxanthine => Xanthine. Reaction R01768 or R01769. No gene is listed for this step.
(7) Xanthine => Urate. Reaction R02103 or R02107. No gene is listed for this step.

Reaction sequence 6 (genes listed for only part of it):
(1) GMP => Guanosine. GMP + H2O <=> Guanosine + Orthophosphate (R01227, EC 3.1.3.5). Catalysed by 5'-nucleotidase: IZR02_15310.
(2) Guanosine <=> Guanine. Guanosine + Orthophosphate <=> Guanine + alpha-D-Ribose 1-phosphate (R02147, EC 2.4.2.1). Catalysed by purine-nucleoside phosphorylase: IZR02_11390; purine-nucleoside phosphorylase: deoD.
(3) Guanine => Xanthine. Reaction R01676. No gene is listed for this step.
(4) Xanthine => Urate. Reaction R02103 or R02107. No gene is listed for this step.

Further reactions:
  D-Ribose 5-phosphate => 5-Phospho-alpha-D-ribose 1-diphosphate. ATP + D-Ribose 5-phosphate <=> AMP + 5-Phospho-alpha-D-ribose 1-diphosphate (R01049, EC 2.7.6.1). Catalysed by ribose-phosphate pyrophosphokinase: IZR02_11605.
  1-(5'-Phosphoribosyl)-5-amino-4-imidazolecarboxamide <=> 5-Amino-4-imidazolecarboxyamide. 1-(5'-Phosphoribosyl)-5-amino-4-imidazolecarboxamide + Diphosphate <=> 5-Amino-4-imidazolecarboxyamide + 5-Phospho-alpha-D-ribose 1-diphosphate (R04378, EC 2.4.2.7). Catalysed by adenine phosphoribosyltransferase: IZR02_01875.
  Hypoxanthine => IMP. IMP + Diphosphate <=> Hypoxanthine + 5-Phospho-alpha-D-ribose 1-diphosphate (R01132, EC 2.4.2.8). Catalysed by hypoxanthine phosphoribosyltransferase: hpt (IZR02_02700).
  Adenine <=> Deoxyadenosine. Deoxyadenosine + Orthophosphate <=> Adenine + 2-Deoxy-D-ribose 1-phosphate (R02557, EC 2.4.2.1). Catalysed by purine-nucleoside phosphorylase: IZR02_11390; purine-nucleoside phosphorylase: deoD.
  dAMP <=> dADP. ATP + dAMP <=> ADP + dADP (R01547, EC 2.7.4.3). Catalysed by adenylate kinase: IZR02_13055.
  dAMP <=> Deoxyadenosine. dAMP + H2O <=> Deoxyadenosine + Orthophosphate (R02088, EC 3.1.3.5). Catalysed by 5'-nucleotidase: IZR02_15310.
  Deoxyadenosine => Deoxyinosine. Deoxyadenosine + H2O <=> Deoxyinosine + Ammonia (R02556, EC 3.5.4.4). Catalysed by adenosine deaminase: IZR02_11455.
  Deoxyinosine <=> Hypoxanthine. Deoxyinosine + Orthophosphate <=> Hypoxanthine + 2-Deoxy-D-ribose 1-phosphate (R02748, EC 2.4.2.1). Catalysed by purine-nucleoside phosphorylase: IZR02_11390; purine-nucleoside phosphorylase: deoD.
  AMP <=> Adenine. AMP + Diphosphate <=> Adenine + 5-Phospho-alpha-D-ribose 1-diphosphate (R00190, EC 2.4.2.7). Catalysed by adenine phosphoribosyltransferase: IZR02_01875.
  Inosine => Hypoxanthine. Inosine + H2O <=> Hypoxanthine + D-Ribose (R01770, EC 3.2.2.2). Catalysed by inosine/uridine nucleosidase: IZR02_00180.
  Adenosine <=> Adenine. Adenosine + Orthophosphate <=> Adenine + alpha-D-Ribose 1-phosphate (R01561, EC 2.4.2.1). Catalysed by purine-nucleoside phosphorylase: IZR02_11390; purine-nucleoside phosphorylase: deoD.
  Xanthine => Xanthosine 5'-phosphate. Xanthosine 5'-phosphate + Diphosphate <=> Xanthine + 5-Phospho-alpha-D-ribose 1-diphosphate (R02142, EC 2.4.2.8). Catalysed by hypoxanthine phosphoribosyltransferase: hpt.
  Xanthosine 5'-phosphate => Xanthosine. Xanthosine 5'-phosphate + H2O <=> Xanthosine + Orthophosphate (R02719, EC 3.1.3.5). Catalysed by 5'-nucleotidase: IZR02_15310.
  Xanthosine <=> Xanthine. Xanthosine + Orthophosphate <=> Xanthine + alpha-D-Ribose 1-phosphate (R02297, EC 2.4.2.1). Catalysed by purine-nucleoside phosphorylase: IZR02_11390; purine-nucleoside phosphorylase: deoD.
  ADP => P1,P4-Bis(5'-adenosyl)tetraphosphate. ADP + ATP <=> Orthophosphate + P1,P4-Bis(5'-adenosyl)tetraphosphate (R00126, EC 2.7.7.53). Catalysed by ATP adenylyltransferase: IZR02_08530.
  3',5'-Cyclic AMP => AMP. 3',5'-Cyclic AMP + H2O <=> AMP (R00191, EC 3.1.4.53). Catalysed by 3',5'-cyclic-AMP phosphodiesterase: IZR02_01390, IZR02_17335.
  GMP => IMP. IMP + Ammonia + NADP+ <=> GMP + NADPH + H+ (R01134, EC 1.7.1.7). Catalysed by GMP reductase: IZR02_06100.
  Guanine => GMP. GMP + Diphosphate <=> Guanine + 5-Phospho-alpha-D-ribose 1-diphosphate (R01229, EC 2.4.2.8). Catalysed by hypoxanthine phosphoribosyltransferase: hpt.
  dGTP => dGMP. dGTP + H2O <=> dGMP + Diphosphate (R01855, EC 3.6.1.-). Catalysed by XTP/dITP diphosphohydrolase: rdgB (IZR02_11295).
  dGMP <=> Deoxyguanosine. dGMP + H2O <=> Deoxyguanosine + Orthophosphate (R01968, EC 3.1.3.5). Catalysed by 5'-nucleotidase: IZR02_15310.
  dGMP <=> dGDP. ATP + dGMP <=> ADP + dGDP (R02090, EC 2.7.4.8). Catalysed by guanylate kinase: gmk.
  N6-Succino-2-amino-2'-deoxyadenylate => dZMP. N6-Succino-2-amino-2'-deoxyadenylate <=> dZMP + Fumarate (R12851, EC 4.3.2.2). Catalysed by adenylosuccinate lyase: purB.
  dZMP => dZDP. dZMP + ATP <=> dZDP + ADP (R12852, EC 2.7.4.8). Catalysed by guanylate kinase: gmk.
  dZDP => dZTP. dZDP + ATP <=> dZTP + ADP (R12853, EC 2.7.4.6). Catalysed by nucleoside-diphosphate kinase: ndk.
  Deoxyguanosine <=> Guanine. Deoxyguanosine + Orthophosphate <=> Guanine + 2-Deoxy-D-ribose 1-phosphate (R01969, EC 2.4.2.1). Catalysed by purine-nucleoside phosphorylase: IZR02_11390; purine-nucleoside phosphorylase: deoD.
  dGTP => Deoxyguanosine. dGTP + H2O <=> Deoxyguanosine + Triphosphate (R01856, EC 3.1.5.1). Catalysed by dGTPase: IZR02_09385.
  GTP => Guanosine 3'-diphosphate 5'-triphosphate. ATP + GTP <=> AMP + Guanosine 3'-diphosphate 5'-triphosphate (R00429, EC 2.7.6.5). Catalysed by GTP diphosphokinase / guanosine-3',5'-bis(diphosphate) 3'-diphosphatase: IZR02_08470; GTP pyrophosphokinase: IZR02_01770.
  Guanosine 3'-diphosphate 5'-triphosphate <=> Guanosine 3',5'-bis(diphosphate). Guanosine 3'-diphosphate 5'-triphosphate + H2O <=> Guanosine 3',5'-bis(diphosphate) + Orthophosphate (R03409, EC 3.6.1.11, 3.6.1.40). Catalysed by exopolyphosphatase / guanosine-5'-triphosphate,3'-diphosphate pyrophosphatase: IZR02_03805.
  Guanosine 3',5'-bis(diphosphate) <=> GDP. Guanosine 3',5'-bis(diphosphate) + H2O <=> GDP + Diphosphate (R00336, EC 3.1.7.2). Catalysed by GTP diphosphokinase / guanosine-3',5'-bis(diphosphate) 3'-diphosphatase: IZR02_08470.
  IDP <=> ITP. ATP + IDP <=> ADP + ITP (R00722, EC 2.7.4.6). Catalysed by nucleoside-diphosphate kinase: ndk.
  ITP => IMP. ITP + H2O <=> IMP + Diphosphate (R00720, EC 3.6.1.66). Catalysed by XTP/dITP diphosphohydrolase: rdgB.
  alpha-D-Ribose 1-phosphate <=> D-Ribose 5-phosphate (R01057, EC 5.4.2.2). Catalysed by phosphoglucomutase: IZR02_14485.
  XTP => Xanthosine 5'-phosphate. XTP + H2O <=> Xanthosine 5'-phosphate + Diphosphate (R02720, EC 3.6.1.66). Catalysed by XTP/dITP diphosphohydrolase: rdgB.
  dIDP <=> dITP. ATP + dIDP <=> ADP + dITP (R03530, EC 2.7.4.6). Catalysed by nucleoside-diphosphate kinase: ndk.
  dITP => 2'-Deoxyinosine 5'-phosphate. dITP + H2O <=> 2'-Deoxyinosine 5'-phosphate + Diphosphate (R03531, EC 3.6.1.66). Catalysed by XTP/dITP diphosphohydrolase: rdgB.
  Adenylyl sulfate => P1,P4-Bis(5'-adenosyl)tetraphosphate. Adenylyl sulfate + ATP <=> Sulfate + P1,P4-Bis(5'-adenosyl)tetraphosphate (R01618, EC 2.7.7.53). Catalysed by ATP adenylyltransferase: IZR02_08530.

Compounds on the reference map, across all species:
ATP; ADP; CO2; Ammonia; AMP; GDP; Glycine; DNA; GTP; RNA; Glyoxylate; 3'-Phosphoadenylyl sulfate; Adenosine 3',5'-bisphosphate; Sulfate; L-Glutamine; ITP; Urea; IDP; D-Ribose 5-phosphate; 5-Phospho-alpha-D-ribose 1-diphosphate; IMP; dATP; GMP; Adenine; Carbamoyl phosphate; dADP; Oxalate; Adenosine; Adenylyl sulfate; Guanine; Hypoxanthine; dGTP; HCO3-; Inosine; ADP-ribose; Deoxyguanosine; dAMP; dGDP; dGMP; Urate; Xanthine; Guanosine; Allantoate; Deoxyadenosine; 3',5'-Cyclic AMP; (S)-Ureidoglycolate; alpha-D-Ribose 1-phosphate; Xanthosine 5'-phosphate; XTP; Oxalureate; 3',5'-Cyclic GMP; Guanosine 3',5'-bis(diphosphate); P1,P4-Bis(5'-adenosyl)tetraphosphate; P1,P4-Bis(5'-guanosyl) tetraphosphate; dIDP; dITP; 3'-AMP; Oxamate; Xanthosine; (S)-Ureidoglycine; (R)(-)-Allantoin; (S)-Allantoin; 2',3'-Cyclic AMP; N-Formiminoglycine; 5-Phosphoribosylamine; Aminoimidazole ribotide; Adenosine tetraphosphate; Inosine 5'-tetraphosphate; N6-(1,2-Dicarboxyethyl)-AMP; 5'-Phosphoribosylglycinamide; 5-Amino-4-imidazolecarboxyamide; 5'-Phosphoribosyl-N-formylglycinamide; P1,P4-Bis(5'-xanthosyl) tetraphosphate; Guanosine 3'-diphosphate 5'-triphosphate; 2-(Formamido)-N1-(5'-phosphoribosyl)acetamidine; 1-(5'-Phosphoribosyl)-5-amino-4-imidazolecarboxamide; 1-(5'-Phosphoribosyl)-5-formamido-4-imidazolecarboxamide; 1-(5-Phospho-D-ribosyl)-5-amino-4-imidazolecarboxylate; 1-(5'-Phosphoribosyl)-5-amino-4-(N-succinocarboxamide)-imidazole; 5-Aminoimidazole; Deoxyinosine; Urate-3-ribonucleoside; 5-Ureido-4-imidazole carboxylate; 5-Amino-4-imidazole carboxylate; Acetyl adenylate; Guanosine 3'-phosphate; 2',3'-Cyclic GMP; Imidazolone; 2'-Deoxyinosine 5'-phosphate; P1,P3-Bis(5'-adenosyl) triphosphate; 5'-Benzoylphosphoadenosine; 5'-Butyrylphosphoinosine; 5-Hydroxyisourate; 5-Hydroxy-2-oxo-4-ureido-2,5-dihydro-1H-imidazole-5-carboxylate; 5-Carboxyamino-1-(5-phospho-D-ribosyl)imidazole; N6-Succino-2-amino-2'-deoxyadenylate; dZMP; dZDP; dZTP; 8-Hydroxyadenine; 2,8-Dihydroxyadenine

The pathway described above: Purine metabolism - Microbacterium paraoxydans
KEGG pathway mpao00230
Class: Metabolism > Nucleotide metabolism

Modules complete in this genome:
  De novo purine biosynthesis, PRPP + glutamine => IMP (M00048)
  Adenine ribonucleotide biosynthesis, IMP => ADP,ATP (M00049)
  Guanine ribonucleotide biosynthesis, IMP => GDP,GTP (M00050)
  Deoxyribonucleotide biosynthesis, ADP/GDP/CDP/UDP => dATP/dGTP/dCTP/dUTP (M00053)
  PRPP biosynthesis, ribose-5P => PRPP (M00005)

Related pathways:
  Pentose phosphate pathway; Arginine biosynthesis; Alanine, aspartate and glutamate metabolism; Glycine, serine and threonine metabolism; Histidine metabolism; Glyoxylate and dicarboxylate metabolism; Thiamine metabolism; Riboflavin metabolism; Folate biosynthesis
